chlorophyll cycle

Organism: Zea mays
Source: CornCyc table of 20230103 (computationally predicted pathway/genome database)

Steps:
1. chlorophyllide b + phytyl diphosphate + 2 H+ => chlorophyll b + diphosphate (EC 2.5.1.62; RXN-7674)
   no enzyme is linked to this step in the database
   follows step 7
2. chlorophyll b + NAD(P)H => 71-hydroxychlorophyll a + NAD(P)+ (EC 1.1.1.294; RXN-7678)
   enzyme: chlorophyll b reductase, encoded by Zm00001eb119410, Zm00001eb218390, Zm00001eb219640, Zm00001eb406090
3. 71-hydroxychlorophyll a + 2 reduced ferredoxin [iron-sulfur] cluster + 2 H+ => chlorophyll a + 2 oxidized ferredoxin [iron-sulfur] cluster + H2O (EC 1.17.7.2; RXN-7679)
   enzyme: 71-hydroxychlorophyll a reductase, encoded by Zm00001eb038650
4. chlorophyll a + diphosphate => chlorophyllide a + phytyl diphosphate + H+ (EC 2.5.1.62; RXN1F-66)
   enzyme: chlorophyll synthetase, encoded by Zm00001eb286140
5. chlorophyllide a + dioxygen + NADPH + H+ => 71-hydroxychlorophyllide a + H2O + NADP+ (EC 1.13.12.14; RXN-7676)
   enzyme: chlorophyllide a oxygenase, encoded by Zm00001eb089520, Zm00001eb140370, Zm00001eb279960, Zm00001eb362510
6. 71-hydroxychlorophyllide a + dioxygen + NADPH + H+ => 71-dihydroxychlorophyllide a + H2O + NADP+ (EC 1.13.12.14; RXN-7677)
   enzyme: chlorophyllide a oxygenase, encoded by Zm00001eb089520, Zm00001eb140370, Zm00001eb279960, Zm00001eb362510
7. 71-dihydroxychlorophyllide a => chlorophyllide b + H2O (RXN-18400; spontaneous)

Genes (10): Zm00001eb119410, Zm00001eb218390, Zm00001eb219640, Zm00001eb406090, Zm00001eb038650, Zm00001eb286140, Zm00001eb089520, Zm00001eb140370, Zm00001eb279960, Zm00001eb362510

Identifier: PWY-5068
Synonyms: chlorophyll b biosynthesis
Pathway class: Chlorophyll a Biosynthesis
Linked pathways: chlorophyll a -> chlorophyll a degradation I; phytyl diphosphate -> phytyl diphosphate biosynthesis; chlorophyllide a -> 3,8-divinyl-chlorophyllide a biosynthesis I (aerobic, light-dependent)
Evidence in the reference record: computational
References: PMID 9770552

Summary (from the reference record of this pathway):
General Information: Chlorophyll a (Chla) and chlorophyll b (Chlb) are the light harvesting pigments that function to capture photons and transfer them to the reaction centers. Chla and Chlb share the same structure except for the side chain at C-7 which is a methyl group in Chla and a formyl group in Chlb. Whereas the biosynthesis of Chla has been widely reported (see chlorophyll a biosynthesis I and chlorophyll a biosynthesis II), that of Chlb has been more elusive. Although it has long been known that Chla appears before Chlb when chlorophyll synthesis begins, little was known of the formation of the formyl group of Chlb. The discovery of the chlorophyllide a oxidase (CAO) showed that this enzyme was sufficient for the transition of a- to b-type chlorophyll pigments [PMID 10758481, 10468639]. The subsequent reduction of Chlb, back to Chla (and its hydrolysis to chlorophyllide a) suggested the existence of a cyclic pathway for chlorophylls interconversion [PMID 8576141, 16228557].
